MapMan bin: External stimuli response > pathogen > effector-triggered immunity (ETI) network > TNL-mediated effector-triggered immunity > regulatory protein (ADR)
Species: Schrenkiella parvula
Database: MapMan bin assignment (PLAZA 5.0)
Identifier: 26.9.2.1.2
Parent bin: External stimuli response > pathogen > effector-triggered immunity (ETI) network > TNL-mediated effector-triggered immunity

Genes assigned to this bin (2):
- Sp6g38100
- Sp7g31030
